# Sulfur relay system - Jeongeupia sp. HS-3
KEGG pathway jes04122
Organism: Jeongeupia sp. HS-3 (Prokaryotes > Bacteria > Betaproteobacteria > Jeongeupia)
Derived from the reference map by orthology, which does not show that the pathway is active here.
Class: Genetic Information Processing > Folding, sorting and degradation

[Interactions and regulation (reference wiring, genes placed by orthology)]
- iscS activates JHS3_12180 [TST].
- iscS activates JHS3_26020 [tusA].
- moaD binds JHS3_19430 [moeB].
- moaD activates moaE.
- iscS activates JHS3_19430 [moeB].

[Genes]
- iscS (JHS3_01260): cysteine desulfurase IscS [K04487; EC 2.8.1.7]
- JHS3_12180: sulfurtransferase [K01011; EC 2.8.1.1, 2.8.1.2]
- JHS3_26020: response regulator SirA [K04085; EC 2.8.1.-]
- mnmA (JHS3_00540): tRNA-specific 2-thiouridylase MnmA [K00566; EC 2.8.1.13]
- moaE (JHS3_29040): molybdopterin converting factor subunit 2 [K03635; EC 2.8.1.12]
- moaA (JHS3_29080): GTP 3',8-cyclase [K03639; EC 4.1.99.22]
- moaD (JHS3_29050): molybdopterin synthase sulfur carrier subunit [K03636]
- JHS3_19430: molybdopterin biosynthesis protein MoeB [K21029; EC 2.7.7.80]
- mogA (JHS3_07530): molybdopterin adenylyltransferase [K03831; EC 2.7.7.75]
- JHS3_20540: thiamine biosynthesis protein ThiS [K03154]
